Biotin biosynthesis in Desulfovibrio ferrophilus

Class: Cofactor biosynthesis. Proteins placed by automatic annotation (unreviewed entries).

Sub-pathway: 7,8-diaminononanoate from 8-amino-7-oxononanoate (SAM route)
Step 1 of 1: adenosylmethionine--8-amino-7-oxononanoate transaminase (EC 2.6.1.62). Genes: bioA (DFE_1330, A0A2Z6AY26)
  (8S)-8-amino-7-oxononanoate + S-adenosyl-L-methionine = S-adenosyl-4-methylsulfanyl-2-oxobutanoate + (7R,8S)-7,8-diammoniononanoate [RHEA:16861]

Sub-pathway: biotin from 7,8-diaminononanoate
Step 1 of 2: dethiobiotin synthase (EC 6.3.3.3). Genes: bioD (DFE_1331, A0A2Z6AXS9)
  (7R,8S)-7,8-diammoniononanoate + CO2 + ATP = (4R,5S)-dethiobiotin + ADP + phosphate + 3 H(+) [RHEA:15805]
Step 2 of 2: biotin synthase (EC 2.8.1.6). Genes: bioB (DFE_2983, A0A2Z6B2G2)
  (4R,5S)-dethiobiotin + (sulfur carrier)-SH + 2 reduced [2Fe-2S]-[ferredoxin] + 2 S-adenosyl-L-methionine = (sulfur carrier)-H + biotin + 2 5'-deoxyadenosine + 2 L-methionine + 2 oxidized [2Fe-2S]-[ferredoxin] [RHEA:22060]
